Organism: Bifidobacterium reuteri DSM 23975. Proteins placed by automatic annotation (unreviewed entries).

Sub-pathway: dUMP from dCTP
Step 1 of 1: dCTP deaminase (dUMP-forming) (EC 3.5.4.30). Genes: dcd (BREU_2046, A0A087CK32)
  dCTP + 2 H2O = dUMP + NH4(+) + diphosphate [RHEA:19205]

Pathway: dUMP biosynthesis (pyrimidine metabolism) in Bifidobacterium reuteri DSM 23975.
